Pathway: Viral life cycle - HIV-1 - Trueperella pecoris
KEGG pathway tpec03250
Organism: Trueperella pecoris (Prokaryotes > Bacteria > Actinomycetota > Trueperella)
Projected from a reference pathway through KEGG orthologs, so not all of it need apply to this organism.
Class: Genetic Information Processing > Information processing in viruses

Genes
* HLG82_09770: peptidylprolyl isomerase [K03767; EC 5.2.1.8]
